319942.14 (emmamglass/ProbioticsAndWomensHealth): Glyoxylate and dicarboxylate metabolism
Organism: Staphylococcus croceilyticus
8 reactions and 24 genes.
The model file names no subsystems; reactions are grouped by the subsystem or pathway that their identifiers have in BiGG, VMH, KEGG or MetaCyc, so a group may be only a fragment of its pathway.
Gene identifiers with a prefix, such as sha:SH0748, appear to be sequence matches in KEGG and can belong to other species.

- NAD + Formate -> NADH + CO2 in the cytosol. Nad+ Oxidoreductase (EC 1.17.1.9, 1.2.1.2), encoded by sha:SH0748 or scar:DWB96_11050.
- Glycine + Tetrahydrofolate + NAD <-> 5-10-Methylenetetrahydrofolate + NADH + CO2 + NH3 in the cytosol. Aminomethyltransferase (EC 1.4.4.2, 1.8.1.4, 2.1.2.10), encoded by sha:SH0266 or shom:EGX58_10325 or sha:SH1397 or sha:SH2051 or shom:EGX58_10405 or sha:SH1379 or sha:SH1856 or shh:ShL2_01264 or sha:SH0227.
- 2 H2O2 -> O2 + 2 H2O in the cytosol. CAT (EC 1.11.1.21, 1.11.1.6), encoded by shom:EGX58_04850 or rsa:RSal33209_0845 or scap:AYP1020_0642.
- Glycolaldehyde + H2O + NAD -> NADH + 2 H+ + Glycolate in the cytosol. Glycolaldehyde Dehydrogenase (EC 1.2.1.21), encoded by sha:SH0552 or slz:B5P37_04355.
- Glycolate + NAD <-> Glyoxalate + NADH + H+ in the cytosol. Glycolate dehydrogenase (NAD) (EC 1.1.1.26, 1.1.1.29, 1.1.99.14), encoded by sha:SH0752 or sha:SH2023.
- 4-Hydroxy-2-oxoglutarate <-> Pyruvate + Glyoxalate in the cytosol. 2-Keto-4-Hydroxyglutaric Aldolase (EC 4.1.3.16, 4.1.3.42), encoded by swa:A284_11505.
- O2 + Glycolate -> H2O2 + Glyoxalate in the cytosol. (S)-2-Hydroxy-Acid Oxidase (EC 1.1.3.15), encoded by bts:Btus_1991.
- 2-Phosphoglycolate + H2O -> Phosphate + Glycolate in the cytosol. Phosphoglycolate Phosphatase, Glyoxysomal (EC 3.1.3.18), encoded by sha:SH2437 or bcir:C2I06_13205 or cdc:CD196_3397 or seps:DP17_1310.

Genes: sha:SH0748, scar:DWB96_11050, sha:SH0266, shom:EGX58_10325, sha:SH1397, sha:SH2051, shom:EGX58_10405, sha:SH1379, sha:SH1856, shh:ShL2_01264, sha:SH0227, shom:EGX58_04850, rsa:RSal33209_0845, scap:AYP1020_0642, sha:SH0752, sha:SH2023, bts:Btus_1991, sha:SH0552, slz:B5P37_04355, sha:SH2437, bcir:C2I06_13205, cdc:CD196_3397, seps:DP17_1310, swa:A284_11505